Organism: Physcomitrium patens
Source: MapMan bin assignment (MapMan store resource 542)

Membrane MF0 subcomplex (19):
pp3c12_2550v3.1 pp3c17_14360v3.1 pp3c1_17350v3.1 pp3c1_20190v3.1 pp3c20_2830v3.1 pp3c20_2850v3.1 pp3c24_13710v3.1 pp3c25_5460v3.1 pp3c25_5480v3.1 pp3c2_20190v3.1 pp3c3_1740v3.1 pp3c5_15280v3.1 pp3c5_15650v3.1 pp3c7_10v3.1 pp3c9_7910v3.1 q1xg92|q1xg92_phypa q1xgb1|q1xgb1_phypa q1xgd0|q1xgd0_phypa q1xgd1|q1xgd1_phypa

Peripheral MF1 subcomplex (17):
pp3c1_10140v3.1, pp3c1_12120v3.1, pp3c26_13290v3.1, pp3c2_24870v3.1, pp3c19_11630v3.1, q1xga4|q1xga4_phypa, pp3c21_11700v3.1, pp3c19_5760v3.1, pp3c6_4230v3.1, pp3c5_26340v3.1, pp3c21_13430v3.1, pp3c4_31840v3.1, pp3c18_8580v3.1, pp3c5_26350v3.1, pp3c13_11630v3.1, pp3c11_16260v3.1, pp3c21_15430v3.1

Assembly (2):
pp3c14_19140v3.1 pp3c2_19250v3.1

MapMan bin: Cellular respiration > oxidative phosphorylation > ATP synthase complex
Identifier: 2.4.6
Parent bin: Cellular respiration > oxidative phosphorylation
Child terms with annotated genes: Cellular respiration > oxidative phosphorylation > ATP synthase complex > membrane MF0 subcomplex (19); Cellular respiration > oxidative phosphorylation > ATP synthase complex > peripheral MF1 subcomplex (17); Cellular respiration > oxidative phosphorylation > ATP synthase complex > assembly (2)
